# Burkholderiaceae bacterium isolate RE-1

Carbohydrate-active enzymes of this genome, by CAZy family (locus or protein name [GenBank protein]).
Taxonomy ID: 2030806
Lineage: cellular organisms; Bacteria; Pseudomonadati; Pseudomonadota; Betaproteobacteria; Burkholderiales; Burkholderiaceae; unclassified Burkholderiaceae
Glycoside Hydrolases (GH) in 9 proteins; GlycosylTransferases (GT) in 26 proteins; Polysaccharide Lyases (PL) in 1 proteins; Carbohydrate Esterases (CE) in 3 proteins; Carbohydrate-Binding Modules (CBM) in 2 proteins

GH3 (1): MCERE1_02930 [CAN1566534.1]
GH23 (3): MCERE1_00414 [CAN1498714.1]; MCERE1_01511 [CAN1534287.1]; MCERE1_01682 [CAN1539092.1]
GH23+CBM50 (1): MCERE1_02105 [CAN1549435.1]
GH33 (1): neuraminidase [CAN1535421.1]
GH102 (1): MCERE1_02416 [CAN1556592.1]
GH103 (1): MCERE1_02737 [CAN1562978.1]
GHnc (1): MCERE1_02335 [CAN1554913.1]
GT2 (8): MCERE1_00830 [CAN1512510.1]; MCERE1_02780 [CAN1563774.1]; MCERE1_01624 [CAN1537332.1]; MCERE1_00831 [CAN1512543.1]; MCERE1_02782 [CAN1563812.1]; MCERE1_02778 [CAN1563738.1]; MCERE1_01621 [CAN1537247.1]; MCERE1_02781 (fragment) [CAN1563793.1]
GT4 (5): MCERE1_02777 [CAN1563719.1]; MCERE1_03028 (fragment) [CAN1568352.1]; MCERE1_01620 [CAN1537220.1]; MCERE1_01413 [CAN1531563.1]; MCERE1_00833 [CAN1512616.1]
GT9 (3): MCERE1_02536 [CAN1559038.1]; MCERE1_00648 [CAN1506381.1]; MCERE1_01563 [CAN1535760.1]
GT19 (1): MCERE1_03288 [CAN1571933.1]
GT28 (1): MCERE1_00105 [CAN1488258.1]
GT30 (1): MCERE1_00649 [CAN1506415.1]
GT41 (1): MCERE1_02363 [CAN1555482.1]
GT51 (2): MCERE1_00114 [CAN1488570.1]; MCERE1_01297 [CAN1528022.1]
GT104 (1): MCERE1_00400 [CAN1498258.1]
GT119 (2): MCERE1_00118 [CAN1488677.1]; MCERE1_00104 [CAN1488224.1]
GTnc (1): MCERE1_01625 [CAN1537360.1]
PL22 (1): MCERE1_01436 [CAN1532201.1]
CE4 (2): MCERE1_02360 [CAN1555419.1]; MCERE1_01878 [CAN1544032.1]
CE11 (1): MCERE1_00111 [CAN1488466.1]
CBM50 (1): MCERE1_02193 [CAN1551571.1]